beta-Alanine metabolism in Natronomonas pharaonis DSM 2160
Subsystem of KBase model GCF_000026045.1, a genome-scale metabolic model of Natronomonas pharaonis DSM 2160. It holds 4 reactions and 8 genes.
The model file names no subsystems; reactions are grouped by the subsystem or pathway that their identifiers have in BiGG, VMH, KEGG or MetaCyc, so a group may be only a fragment of its pathway.

- 3-Hydroxypropanoyl-CoA <=> H2O + Acrylyl-CoA in the cytosol. 3-Hydroxypropionyl-CoA hydro-lyase (EC 4.2.1.116, 4.2.1.17), encoded by NP_RS06485 and NP_RS00085 and NP_RS09470 and NP_RS08490 and NP_RS03660 and NP_RS07260.
- L-Aspartate + H+ => CO2 + beta-Alanine in the cytosol. L-aspartate 1-carboxy-lyase (beta-alanine-forming) (EC 4.1.1.11, 4.1.1.15), no gene assigned.
- NADH + 2 H+ + beta-Alanine <=> H2O + NAD + 3-Aminopropanal in the cytosol. 3-aminopropanal:NAD+ oxidoreductase (EC 1.2.1.-, 1.2.1.19, 1.2.1.3), encoded by NP_RS04195 and NP_RS06810.
- ATP + beta-Alanine + Pantoate => PPi + AMP + 2 H+ + PAN in the cytosol. (R)-Pantoate:beta-alanine ligase (AMP-forming) (EC 6.3.2.1), no gene assigned.